Tetrahydrofolate interconversion in Nocardia veterana

Class: One-carbon metabolism. Proteins placed by automatic annotation (unreviewed entries).

Member: glycine hydroxymethyltransferase (EC 2.1.2.1). Genes: glyA (HGA07_18845, A0A7X6RJ02)
  (6R)-5,10-methylene-5,6,7,8-tetrahydrofolate + glycine + H2O = (6S)-5,6,7,8-tetrahydrofolate + L-serine [RHEA:15481]
Member: methylenetetrahydrofolate reductase (NADH) (EC 1.5.1.54); methylenetetrahydrofolate reductase [NAD(P)H] (EC 1.5.1.20). Genes: HGA07_11700 (A0A7X6RHK4)
  (6S)-5-methyl-5,6,7,8-tetrahydrofolate + NAD(+) = (6R)-5,10-methylene-5,6,7,8-tetrahydrofolate + NADH + H(+) [RHEA:19821]
Member: methenyltetrahydrofolate cyclohydrolase (EC 3.5.4.9); methylenetetrahydrofolate dehydrogenase (NADP(+)) (EC 1.5.1.5). Genes: folD (HGA07_13535, A0A7X6LXX3)
  (6R)-5,10-methenyltetrahydrofolate + H2O = (6R)-10-formyltetrahydrofolate + H(+) [RHEA:23700]
  (6R)-5,10-methylene-5,6,7,8-tetrahydrofolate + NADP(+) = (6R)-5,10-methenyltetrahydrofolate + NADPH [RHEA:22812]
